A KEGG organism pathway
Organism: Trichoplax adhaerens (placozoan) (Eukaryotes > Animals > other Eumetazoa > Placozoans)
The steps and any description are KEGG's general ones. This genome's genes are matched to them by orthology.

[Interactions and regulation (reference wiring, genes placed by orthology)]
* TRIADDRAFT_21042 [RAPTOR] binds TRIADDRAFT_57462 [MTOR].
* TRIADDRAFT_57462 [MTOR] binds TRIADDRAFT_21796 [MLST8].
* The complex of TRIADDRAFT_21042 [RAPTOR] + TRIADDRAFT_57462 [MTOR] + TRIADDRAFT_21796 [MLST8] inhibits the complex of TRIADDRAFT_29099 [ULK2] + TRIADDRAFT_51834 [ATG13] + TRIADDRAFT_24711 [ATG101] by phosphorylation.
* The complex of TRIADDRAFT_21042 [RAPTOR] + TRIADDRAFT_57462 [MTOR] + TRIADDRAFT_21796 [MLST8] activates TRIADDRAFT_32305 [IGBP1].
* TRIADDRAFT_32305 [IGBP1] activates TRIADDRAFT_63380 [PPP2C].
* TRIADDRAFT_63380 [PPP2C] inhibits the complex of TRIADDRAFT_29099 [ULK2] + TRIADDRAFT_51834 [ATG13] + TRIADDRAFT_24711 [ATG101] by dephosphorylation.
* TRIADDRAFT_29099 [ULK2] activates TRIADDRAFT_51834 [ATG13].
* TRIADDRAFT_51834 [ATG13] binds TRIADDRAFT_24711 [ATG101].
* TRIADDRAFT_22684 [PIK3C3] activates 1-Phosphatidyl-D-myo-inositol by phosphorylation.
* TRIADDRAFT_57861 [ATG10L] activates TRIADDRAFT_53755 [ATG12].
* TRIADDRAFT_53173 [ATG5] binds TRIADDRAFT_53755 [ATG12].
* TRIADDRAFT_32827 [ATG16L1] binds the complex of TRIADDRAFT_53755 [ATG12] + TRIADDRAFT_53173 [ATG5].
* The complex of TRIADDRAFT_32827 [ATG16L1] + TRIADDRAFT_53755 [ATG12] + TRIADDRAFT_53173 [ATG5] indirectly activates TRIADDRAFT_35852 [GABARAP]/TRIADDRAFT_37901 [GABARAP].
* The complex of TRIADDRAFT_32827 [ATG16L1] + TRIADDRAFT_53755 [ATG12] + TRIADDRAFT_53173 [ATG5] activates TRIADDRAFT_32195 [ATG3].
* TRIADDRAFT_32195 [ATG3] activates TRIADDRAFT_35852 [GABARAP]/TRIADDRAFT_37901 [GABARAP].
* TRIADDRAFT_20340 [ATG4] activates TRIADDRAFT_35852 [GABARAP]/TRIADDRAFT_37901 [GABARAP].
* TRIADDRAFT_20340 [ATG4] inhibits the complex of TRIADDRAFT_35852 [GABARAP]/TRIADDRAFT_37901 [GABARAP] + Phosphatidylethanolamine.
* TRIADDRAFT_56400 [ATG7] activates TRIADDRAFT_53755 [ATG12] and TRIADDRAFT_35852 [GABARAP]/TRIADDRAFT_37901 [GABARAP].

[Genes]
* TRIADDRAFT_21042: hypothetical protein [K07204]
* TRIADDRAFT_57462: hypothetical protein [K07203; EC 2.7.11.1]
* TRIADDRAFT_21796: hypothetical protein [K08266]
* TRIADDRAFT_29099: hypothetical protein [K08269; EC 2.7.11.1]
* TRIADDRAFT_51834: hypothetical protein [K08331]
* TRIADDRAFT_24711: hypothetical protein [K19730]
* TRIADDRAFT_32305: hypothetical protein [K17606]
* TRIADDRAFT_63380: phosphatase 2A [K04382; EC 3.1.3.16]
* TRIADDRAFT_22278: hypothetical protein [K17907]
* TRIADDRAFT_33840: hypothetical protein [K17906]
* TRIADDRAFT_20961: hypothetical protein [K17908]
* TRIADDRAFT_54385: hypothetical protein [K08334]
* TRIADDRAFT_22684: hypothetical protein [K00914; EC 2.7.1.137]
* TRIADDRAFT_57612: hypothetical protein [K08333; EC 2.7.11.1]
* TRIADDRAFT_53755: hypothetical protein [K08336]
* TRIADDRAFT_53173: hypothetical protein [K08339]
* TRIADDRAFT_32827: hypothetical protein [K17890]
* TRIADDRAFT_56400: hypothetical protein [K08337]
* TRIADDRAFT_57861: hypothetical protein [K17888]
* TRIADDRAFT_32195: hypothetical protein [K08343]
* TRIADDRAFT_35852: expressed hypothetical protein [K08341]
* TRIADDRAFT_37901: gabarap protein [K08341]
* TRIADDRAFT_20340: hypothetical protein [K08342; EC 3.4.22.-]

Name of this pathway: Autophagy - other - Trichoplax adhaerens (placozoan)
KEGG pathway tad04136
Class: Cellular Processes > Transport and catabolism
